Glutamine biosynthesis in Syntrophus aciditrophicus SB

Genome GCF_000013405.1 (Thermodesulfobacteriota); 6 of 6 orthologous groups present.

- GdhA, Glutamate dehydrogenase (COG0334; EC 1.4.1.2;EC 1.4.1.4): SYN_RS00820 (WP_011416085.1, 453 aa), SYN_RS11710 (WP_011418371.1, 428 aa)
  L-glutamate + NAD(+) + H2O = 2-oxoglutarate + NH4(+) + NADH + H(+); L-glutamate + NADP(+) + H2O = 2-oxoglutarate + NH4(+) + NADPH + H(+)
- GlnA, Glutamine synthetase (COG0174; EC 6.3.1.2): SYN_RS14330 (WP_041585168.1, 443 aa)
  L-glutamate + NH4(+) + ATP = L-glutamine + ADP + phosphate + H(+)
- GltB1, Glutamate synthase domain 1 (COG0067; EC 1.4.1.13): SYN_RS14315 (WP_011418941.1, 376 aa)
  2 L-glutamate + NADP(+) = L-glutamine + 2-oxoglutarate + NADPH + H(+)
- GltB2, Glutamate synthase domain 2 (COG0069; EC 1.4.1.13): SYN_RS00800 (WP_041584563.1, 545 aa), SYN_RS14320 (WP_011418942.1, 544 aa)
  2 L-glutamate + NADP(+) = L-glutamine + 2-oxoglutarate + NADPH + H(+)
- GltB3, Glutamate synthase domain 3 (COG0070; EC 1.4.1.13): SYN_RS14325 (WP_011418943.1, 777 aa)
  2 L-glutamate + NADP(+) = L-glutamine + 2-oxoglutarate + NADPH + H(+)
- GltD, NADPH-dependent glutamate synthase small chain (COG0493; EC 1.4.1.13): SYN_RS11275 (WP_041585039.1, 468 aa), SYN_RS14325 (WP_011418943.1, 777 aa)
  2 L-glutamate + NADP(+) = L-glutamine + 2-oxoglutarate + NADPH + H(+)
